Phenylalanine metabolism - Pochonia chlamydosporia
KEGG pathway pchm00360
Organism: Pochonia chlamydosporia (Eukaryotes > Fungi > Ascomycetes > Sordariomycetes)
Derived from the reference map by orthology, which does not show that the pathway is active here.
Class: Metabolism > Amino acid metabolism

## Reactions
- (3S)-3-Hydroxyadipyl-CoA => 3-Oxoadipyl-CoA. (3S)-3-Hydroxyadipyl-CoA + NAD+ <=> 3-Oxoadipyl-CoA + NADH + H+ (R06941, EC 1.1.1.157). Catalysed by 3-hydroxybutyryl-CoA dehydrogenase: VFPPC_05809.
- Phenylacetic acid => 2-Hydroxyphenylacetate. Phenylacetic acid + [Reduced NADPH---hemoprotein reductase] + Oxygen <=> 2-Hydroxyphenylacetate + [Oxidized NADPH---hemoprotein reductase] + H2O (R05487, EC 1.14.14.54). Catalysed by phenylacetate 2-hydroxylase: VFPPC_06705.
- Phenylpyruvate <=> L-Phenylalanine. L-Phenylalanine + 2-Oxoglutarate <=> Phenylpyruvate + L-Glutamate (R00694, EC 2.6.1.1, 2.6.1.5, 2.6.1.57, 2.6.1.9). Catalysed by histidinol-phosphate aminotransferase: VFPPC_09026, VFPPC_10348; aromatic amino acid aminotransferase I / 2-aminoadipate transaminase: VFPPC_16183; aspartate aminotransferase, cytoplasmic: VFPPC_05231; aspartate aminotransferase, mitochondrial: VFPPC_01086; bifunctional aspartate aminotransferase and glutamate/aspartate-prephenate aminotransferase: VFPPC_10485.
- Phenylpyruvate => 2-Hydroxyphenylacetate. Phenylpyruvate + Oxygen <=> 2-Hydroxyphenylacetate + CO2 (R01372, EC 1.13.11.27). Catalysed by 4-hydroxyphenylpyruvate dioxygenase: VFPPC_15259.
- 2-Phenylacetamide => Phenylacetic acid. 2-Phenylacetamide + H2O <=> Phenylacetic acid + Ammonia (R02540, EC 3.5.1.4). Catalysed by amidase: VFPPC_06514, VFPPC_06520, VFPPC_06966, VFPPC_07278, VFPPC_08816, VFPPC_09152, VFPPC_10824, VFPPC_10845, VFPPC_11083, VFPPC_12390, VFPPC_13455, VFPPC_00041, VFPPC_00203, VFPPC_15732, VFPPC_16753, VFPPC_00850, VFPPC_07510, VFPPC_01727, VFPPC_01822, VFPPC_03795, VFPPC_03854.
- L-Phenylalanine => 2-Phenylacetamide. L-Phenylalanine + Oxygen <=> 2-Phenylacetamide + CO2 (R00698, EC 1.11.1.21). Catalysed by catalase-peroxidase: VFPPC_00034.
- L-Phenylalanine => Phenethylamine. L-Phenylalanine <=> Phenethylamine + CO2 (R00699, EC 4.1.1.28). Catalysed by aromatic-L-amino-acid/L-tryptophan decarboxylase: VFPPC_03605.
- Phenethylamine <=> Phenylacetaldehyde. Phenethylamine + Oxygen + H2O <=> Phenylacetaldehyde + Ammonia + Hydrogen peroxide (R02613, EC 1.4.3.21, 1.4.3.4). Catalysed by monoamine oxidase: VFPPC_05708, VFPPC_17893, VFPPC_10257, VFPPC_04894; primary-amine oxidase: VFPPC_05198, VFPPC_09676, VFPPC_10119, VFPPC_10141, VFPPC_10828, VFPPC_14646, VFPPC_16280, VFPPC_17631.

## Compounds on the reference map, across all species
Pyruvate; Acetyl-CoA; Succinate; L-Phenylalanine; L-Tyrosine; Acetaldehyde; Succinyl-CoA; Fumarate; Phenylpyruvate; trans-Cinnamate; Benzoyl-CoA; Phenylacetyl-CoA; 2-Hydroxy-2,4-pentadienoate; Phenylacetaldehyde; 4-Hydroxyphenylacetate; 3-(2-Hydroxyphenyl)propanoate; trans-2-Hydroxycinnamate; alpha-Oxo-benzeneacetic acid; 3-Oxoadipyl-CoA; D-Phenylalanine; 2-Phenylacetamide; 2-Hydroxy-3-phenylpropenoate; N-Acetyl-L-phenylalanine; 4-Hydroxy-2-oxopentanoate; 3-(2,3-Dihydroxyphenyl)propanoate; Phenylacetylglutamine; 2-Hydroxy-6-oxonona-2,4-diene-1,9-dioate; Phenethylamine; 3-Hydroxyphenylacetate; Phenylacetylglycine; Phenyllactate; Phenylpropanoate; 2-Hydroxyphenylacetate; Phenylethyl alcohol; 2,6-Dihydroxyphenylacetate; Phenylacetic acid; 3-(3-Hydroxyphenyl)propanoic acid; cis-3-(Carboxy-ethyl)-3,5-cyclo-hexadiene-1,2-diol; trans-3-Hydroxycinnamate; cis-3-(3-Carboxyethenyl)-3,5-cyclohexadiene-1,2-diol; trans-2,3-Dihydroxycinnamate; 2-Hydroxy-6-ketononatrienedioate; 5-Carboxy-2-pentenoyl-CoA; (3S)-3-Hydroxyadipyl-CoA; Phenylglyoxylyl-CoA; 3-Oxo-5,6-dehydrosuberyl-CoA; 3-Oxo-5,6-dehydrosuberyl-CoA semialdehyde; 2-Oxepin-2(3H)-ylideneacetyl-CoA; 2-(1,2-Epoxy-1,2-dihydrophenyl)acetyl-CoA

## Related pathways
- Glycolysis / Gluconeogenesis; Citrate cycle (TCA cycle); Tyrosine metabolism; Phenylalanine, tyrosine and tryptophan biosynthesis
